Pathway: Phenylalanine metabolism - Bartonella tribocorum BM1374166
KEGG pathway btx00360
Organism: Bartonella tribocorum BM1374166 (Prokaryotes > Bacteria > Alphaproteobacteria > Bartonella)
The steps and any description are KEGG's general ones. This genome's genes are matched to them by orthology.
Class: Metabolism > Amino acid metabolism

## Reactions
  4-Hydroxy-2-oxopentanoate => Acetaldehyde. Acetaldehyde + Pyruvate <=> 4-Hydroxy-2-oxopentanoate (R00750, EC 4.1.3.39). Catalysed by 4-hydroxy 2-oxovalerate aldolase: BM1374166_01888.
  Phenylpyruvate <=> L-Phenylalanine. L-Phenylalanine + 2-Oxoglutarate <=> Phenylpyruvate + L-Glutamate (R00694, EC 2.6.1.1). Catalysed by aspartate aminotransferase: aatA (BM1374166_00697).
